MapMan bin: Solute transport > channels > VIC superfamily
Species: Utricularia gibba
Database: MapMan bin assignment (PLAZA 5.0)
Identifier: 24.3.2
Parent bin: Solute transport > channels
Child terms with annotated genes: Solute transport > channels > VIC superfamily > voltage-gated calcium cation channel (TPC) (1); Solute transport > channels > VIC superfamily > voltage-gated potassium cation channel (AKT/SKOR/GORK) (5); Solute transport > channels > VIC superfamily > voltage-gated potassium cation channel (TPK/KCO) (1); Solute transport > channels > VIC superfamily > cyclic nucleotide-gated cation channel (CNGC) (1); Solute transport > channels > VIC superfamily > cation channel (DMI1) (1)

Solute transport > channels > VIC superfamily > voltage-gated calcium cation channel (TPC) (1):
unitig_749.g13960

Solute transport > channels > VIC superfamily > voltage-gated potassium cation channel (AKT/SKOR/GORK) (5):
unitig_748.g7027, unitig_748.g8632, unitig_747.g21875, unitig_748.g7028, unitig_0.g2808

Solute transport > channels > VIC superfamily > voltage-gated potassium cation channel (TPK/KCO) (1):
- unitig_748.g7913

Solute transport > channels > VIC superfamily > cyclic nucleotide-gated cation channel (CNGC) (1):
- unitig_37.g12578

Solute transport > channels > VIC superfamily > cation channel (DMI1) (1):
- unitig_748.g7312
